AGORA2 Bifidobacterium gallicum DSM 20093: Pyrimidine catabolism
Organism: Bifidobacterium gallicum DSM 20093
5 reactions and 4 genes.

reaction | equation | compartment | EC | gene rule | PMID
DHORDnad: NAD dependent dihydoorotic acid dehydrogenase | (S)-dihydroorotate + NAD+ -> H+ + NADH + Orotate | cytosol | - | 561180.4.196_10.peg or 561180.4.197_11.peg | -
DUTPDP: DUTP Diphosphatase | dUTP + H2O -> dUMP + H+ + Diphosphate | cytosol | 3.6.1.-, 3.6.1.23, 3.6.1.9 | 561180.4.peg.17 | -
NTD4: 5-Nucleotidase (CMP) | CMP + H2O -> Cytidine + phosphate | cytosol | 3.1.3.5, 3.1.3.91 | - | -
PYNP1r: pyrimidine nucleoside phosphorylase cytosine | cytosine + alpha-D-Ribose 1-phosphate <-> Cytidine + phosphate | cytosol | 2.4.2.2 | 561180.4.peg.950 | -
PYNP2r: Pyrimidine-Nucleoside Phosphorylase (Uracil) | phosphate + Uridine <-> alpha-D-Ribose 1-phosphate + uracil | cytosol | 2.4.2.2, 2.4.2.3 | 561180.4.peg.950 | -